A KEGG organism pathway
Organism: Monodelphis domestica (gray short-tailed opossum) (Eukaryotes > Animals > Mammals > Didelphimorphia)
Genes are placed on KEGG's reference pathway by orthology. The organism may not use every step.

## Interactions and regulation (reference wiring, genes placed by orthology)
- Ethanol inhibits GRIN1 group (GRIN1, GRIN2A, GRIN2B, GRIN2C, GRIN2D, GRIN3A, GRIN3B).
- HDAC2 group (HDAC2, HDAC1, HDAC3, HDAC5, HDAC6, HDAC8, HDAC9, HDAC10, HDAC11) binds the complex of H2AZ1 group (H2AZ1, MACROH2A1, MACROH2A2, H2AX, H2AZ2, 100011383 [H2A], 100011560 [H2A], 100011675 [H2A], 100011978 [H2A], 100012153 [H2A], 100013669 [H2A], 100013870 [H2A], 100013915 [H2A], 100017398 [H2A], 100018942 [H2A], 100019804 [H2A], 100030614 [H2A], 100617936 [H2A], 100618884 [H2A]) + H2BN1 group (H2BN1, 100011182 [H2B], 100011425 [H2B], 100011522 [H2B], 100011929 [H2B], 100012106 [H2B], 100013589 [H2B], 100013748 [H2B], 100013827 [H2B], 100013959 [H2B], 100018739 [H2B], 100018877 [H2B], 103092393 [H2B], 103101203 [H2B]).
- HAT1 binds the complex of 100011600 [H4] group (100011600 [H4], 100012021 [H4], 100013294 [H4], 100013379 [H4], 100013421 [H4], 100013511 [H4], 100018638 [H4], 107648921 [H4]) + H3-3A group (H3-3A, H3-3B, 100011344 [H3], 100011902 [H3], 100012131 [H3], 100013629 [H3], 100014048 [H3], 100018674 [H3], 100018908 [H3], 100618006 [H3]).
- Dopamine activates DRD2 and DRD1.
- DRD2 activates GNAI1 group (GNAI1, GNAI3, GNAI2, GNAO1, GNB1, GNB2, GNB3, GNB4, GNB5, GNG3, GNG4, GNG5, GNG7, GNG8, GNG10, GNG14, GNG12, GNG13, GNGT2).
- GNAI1 group activates ADCY5.
- ADCY5 activates 3',5'-Cyclic AMP.
- 3',5'-Cyclic AMP activates PRKACB/PRKACA/100032298 [PKA].
- PRKACB/PRKACA/100032298 [PKA] activates CREB1 group (CREB1, ATF2, ATF4, CREB3L1, CREB3L2, CREB3L4, CREB3L3, CREB3, CREB5, ATF6B) by phosphorylation.
- CREB1 group induces expression of CRH/103098150 [CRH], NPY and BDNF.
- BDNF activates NTRK2.
- DRD1 activates GNAS/100029582 [GNAS].
- GNAS/100029582 [GNAS] activates ADCY5.
- Ethanol inhibits SLC29A1 group (SLC29A1, SLC29A2, SLC29A3, 103103059 [SLC29A1_2_3]).
- Adenosine activates ADORA2A/ADORA2B.
- ADORA2A/ADORA2B activates GNAS/100029582 [GNAS].
- SOS2/SOS1 activates HRAS group (HRAS, KRAS, NRAS, 100022523 [NRAS]).
- HRAS group activates ARAF/BRAF/RAF1.
- ARAF/BRAF/RAF1 activates MAP2K1 by phosphorylation.
- MAP2K1 activates MAPK3/MAPK1 by phosphorylation.
- MAPK3/MAPK1 indirectly induces expression of PDYN.
- CALM1 group (CALM1, CALM3, CALML4, CALM2, 100015722 [CALM], 100022649 [CALM]) activates CAMKK1/CAMKK2 and HRAS group.
- MAPK3/MAPK1 indirectly activates CREB1 group.
- CREB1 group induces expression of FOSB.
- CAMKK1/CAMKK2 activates CAMK4.
- CAMK4 activates CREB1 group by phosphorylation.
- PKIA inhibits PRKACB/PRKACA/100032298 [PKA].
- PRKACB/PRKACA/100032298 [PKA] activates PPP1R1B and GRIN1 group by phosphorylation.
- PPP1R1B inhibits PPP1CC/PPP1CA/PPP1CB.
- PPP1CC/PPP1CA/PPP1CB inhibits GRIN1 group by dephosphorylation.

## Genes
- MAOB (100027805): amine oxidase [flavin-containing] [K00274; EC 1.4.3.4]
- MAOA (100618242): monoamine oxidase [K00274; EC 1.4.3.4]
- 100021373: tyrosine 3-monooxygenase-like [K00501; EC 1.14.16.2]
- CAMKK1 (100032052): calcium/calmodulin dependent protein kinase kinase 1 [K00908; EC 2.7.11.17]
- DDC (100030001): dopa decarboxylase [K01593; EC 4.1.1.28, 4.1.1.105]
- 100015722: calmodulin-alpha-like [K02183]
- CALM1 (100018191): calmodulin 1 [K02183]
- CALM3 (100021688): calmodulin 3 [K02183]
- 100022649: calmodulin-alpha-like [K02183]
- CALML4 (100025795): calmodulin like 4 [K02183]
- CALM2 (100032171): calmodulin 2 [K02183]
- HRAS (100032921): HRas proto-oncogene, GTPase [K02833]
- SOS2 (100029256): SOS Ras/Rho guanine nucleotide exchange factor 2 [K03099]
- SOS1 (100618058): SOS Ras/Rac guanine nucleotide exchange factor 1 [K03099]
- DRD1 (100026854): dopamine receptor D1 [K04144]
- DRD2 (100026172): dopamine receptor D2 [K04145]
- ADORA2A (100029653): adenosine A2a receptor [K04266]
- ADORA2B (100617435): adenosine A2b receptor [K04267]
- PRKACB (100011211): protein kinase cAMP-activated catalytic subunit beta [K04345; EC 2.7.11.11]
- PRKACA (100026861): protein kinase cAMP-activated catalytic subunit alpha [K04345; EC 2.7.11.11]
- 100032298: cAMP-dependent protein kinase catalytic subunit alpha [K04345; EC 2.7.11.11]
- GNG14 (100010184): guanine nucleotide-binding protein G(I)/G(S)/G(O) subunit gamma-7-like [K04347]
- GNG12 (100016914): G protein subunit gamma 12 [K04347]
- BDNF (554233): brain derived neurotrophic factor [K04355]
- NTRK2 (100029389): neurotrophic receptor tyrosine kinase 2 [K04360; EC 2.7.10.1]
- GRB2 (100022894): growth factor receptor bound protein 2 [K04364]
- BRAF (100024057): B-Raf proto-oncogene, serine/threonine kinase [K04365; EC 2.7.11.1]
- RAF1 (100015410): Raf-1 proto-oncogene, serine/threonine kinase [K04366; EC 2.7.11.1]
- MAP2K1 (100018410): mitogen-activated protein kinase kinase 1 [K04368; EC 2.7.12.2]
- MAPK3 (100012916): mitogen-activated protein kinase 3 [K04371; EC 2.7.11.24]
- MAPK1 (100028096): mitogen-activated protein kinase 1 [K04371; EC 2.7.11.24]
- ATF4 (100012224): activating transcription factor 4 [K04374]
- ATF2 (100025939): activating transcription factor 2 [K04450]
- GNAO1 (100015137): G protein subunit alpha o1 [K04534]
- GNB1 (100010736): G protein subunit beta 1 [K04536]
- GNB2 (100017392): G protein subunit beta 2 [K04537]
- GNB4 (100013546): G protein subunit beta 4 [K04538]
- GNB5 (100031383): G protein subunit beta 5 [K04539]
- GNG3 (100010452): G protein subunit gamma 3 [K04540]
- GNG4 (100021132): G protein subunit gamma 4 [K04541]
- GNG5 (100011015): G protein subunit gamma 5 [K04542]
- GNG7 (100014687): G protein subunit gamma 7 [K04543]
- GNG8 (100016961): G protein subunit gamma 8 [K04544]
- GNG10 (100018189): G protein subunit gamma 10 [K04545]
- GNG13 (100017439): G protein subunit gamma 13 [K04547]
- GNGT2 (100018838): G protein subunit gamma transducin 2 [K04549]
- GNAI1 (100013052): G protein subunit alpha i1 [K04630]
- GNAI3 (100030095): G protein subunit alpha i3 [K04630]
- GNAI2 (100032986): G protein subunit alpha i2 [K04630]
- GNAS (100021523): GNAS complex locus [K04632]
- 100029582: guanine nucleotide-binding protein G(s) subunit alpha [K04632]
- SLC6A3 (100015498): solute carrier family 6 member 3 [K05036]
- GRIN1 (100023485): glutamate ionotropic receptor NMDA type subunit 1 [K05208]
- GRIN2A (100018255): glutamate ionotropic receptor NMDA type subunit 2A [K05209]
- GRIN2B (100017355): glutamate ionotropic receptor NMDA type subunit 2B [K05210]
- GRIN2C (100028018): glutamate ionotropic receptor NMDA type subunit 2C [K05211]
- GRIN2D (100033038): glutamate ionotropic receptor NMDA type subunit 2D [K05212]
- GRIN3A (100022944): glutamate ionotropic receptor NMDA type subunit 3A [K05213]
- GRIN3B (100022741): glutamate ionotropic receptor NMDA type subunit 3B [K05214]
- NPY (100015174): neuropeptide Y [K05232]
- CRH (100021527): corticotropin releasing hormone [K05256]
- 103098150: corticoliberin-like [K05256]
- CAMK4 (100015956): calcium/calmodulin dependent protein kinase IV [K05869; EC 2.7.11.17]
- CREB1 (100014049): cAMP responsive element binding protein 1 [K05870]
- HDAC2 (100022756): histone deacetylase 2 [K06067; EC 3.5.1.98]
- HDAC1 (100032301): histone deacetylase 1 [K06067; EC 3.5.1.98]
- PPP1CC (100019898): protein phosphatase 1 catalytic subunit gamma [K06269; EC 3.1.3.16]
- PPP1CA (100029055): protein phosphatase 1 catalytic subunit alpha [K06269; EC 3.1.3.16]
- PPP1CB (100031298): protein phosphatase 1 catalytic subunit beta [K06269; EC 3.1.3.16]
- SHC1 (100016090): SHC adaptor protein 1 [K06279]
- SHC3 (100024603): SHC adaptor protein 3 [K06279, K17448]
- SHC4 (100031128): SHC adaptor protein 4 [K06279, K17449]
- CAMKK2 (100021014): calcium/calmodulin dependent protein kinase kinase 2 [K07359; EC 2.7.11.17]
- GNB3 (100013759): G protein subunit beta 3 [K07825]
- KRAS (554186): KRAS proto-oncogene, GTPase [K07827]
- 100022523: GTPase NRas-like [K07828]
- NRAS (554197): neuroblastoma RAS viral oncogene homolog [K07828]
- ADCY5 (100019274): adenylate cyclase 5 [K08045; EC 4.6.1.1]
- SLC18A2 (100020699): solute carrier family 18 member A2 [K08155]
- SLC18A1 (100033069): solute carrier family 18 member A1 [K08155]
- ARAF (100017615): A-Raf proto-oncogene, serine/threonine kinase [K08845; EC 2.7.11.1]
- FOSB (100010781): FosB proto-oncogene, AP-1 transcription factor subunit [K09029]
- CREB5 (100032634): cAMP responsive element binding protein 5 [K09047]
- CREB3L1 (100015046): cAMP responsive element binding protein 3 like 1 [K09048]
- CREB3L2 (100017208): cAMP responsive element binding protein 3 like 2 [K09048]
- CREB3L4 (100020067): cAMP responsive element binding protein 3 like 4 [K09048]
- CREB3L3 (100022547): cAMP responsive element binding protein 3 like 3 [K09048]
- CREB3 (103104366): cAMP responsive element binding protein 3 [K09048]
- ATF6B (100025603): activating transcription factor 6 beta [K09049]
- 100011383: histone H2A type 3 [K11251]
- 100011560: histone H2A type 3 [K11251]
- 100011675: histone H2A type 1-F [K11251]
- 100011978: histone H2A type 1-J-like [K11251]
- 100012153: histone H2A type 1-J [K11251]
- H2AZ1 (100012785): histone H2A.Z [K11251]
- 100013669: histone H2A type 2-A [K11251]
- 100013870: histone H2A type 2-C [K11251]
- 100013915: histone H2A type 2-B [K11251]
- MACROH2A1 (100014238): core histone macro-H2A.1 [K11251]
- 100017398: histone H2A type 2-B-like [K11251]
- 100018942: histone H2A type 1-F-like [K11251]
- 100019804: histone H2A type 1-F-like [K11251]
- MACROH2A2 (100022929): core histone macro-H2A.2 [K11251]
- H2AX (100024720): H2A histone family, member X [K11251]
- H2AZ2 (100030264): histone H2A.V [K11251]
- 100030614: histone H2A-beta, sperm-like [K11251]
- 100617936: histone H2A type 2-A [K11251]
- 100618884: histone H2A-beta, sperm-like [K11251]
- 100011182: histone H2B type 2-E [K11252]
- 100011425: histone H2B type 2-E [K11252]
- 100011522: histone H2B type 2-E [K11252]
- 100011929: histone H2B type 1-L-like [K11252]
- 100012106: histone H2B type 2-E-like [K11252]
- 100013589: histone H2B type 2-E-like [K11252]
- 100013748: histone H2B type 2-E-like [K11252]
- 100013827: histone H2B type 2-E [K11252]
- 100013959: histone H2B type 1-F/J/L [K11252]
- 100018739: histone H2B type 2-E [K11252]
- 100018877: histone H2B type 2-E [K11252]
- 103092393: histone H2B.1, sperm-like [K11252]
- H2BN1 (103095757): histone H2B-like [K11252]
- 103101203: histone H2B-like [K11252]
- 100011344: uncharacterized LOC100011344 [K11253]
- 100011902: uncharacterized LOC100011902 [K11253]
- 100012131: histone H3 [K11253]
- 100013629: histone H3 [K11253]
- 100014048: histone H3.3-like [K11253]
- 100018674: uncharacterized LOC100018674 [K11253]
- 100018908: histone H3-like [K11253]
- H3-3A (100019316): H3 histone, family 3A [K11253]
- H3-3B (100022653): H3 histone, family 3B [K11253]
- 100618006: histone H3-like centromeric protein CSE4 [K11253]
- 100011600: histone H4 [K11254]
- 100012021: histone H4 [K11254]
- 100013294: histone H4 [K11254]
- 100013379: histone H4 [K11254]
- 100013421: histone H4 [K11254]
- 100013511: histone H4 [K11254]
- 100018638: uncharacterized LOC100018638 [K11254]
- 107648921: histone H4 [K11254]
- HAT1 (100025069): histone acetyltransferase 1 [K11303; EC 2.3.1.48]
- HDAC3 (100022921): histone deacetylase 3 [K11404; EC 3.5.1.98]
- HDAC8 (100618462): histone deacetylase 8 [K11405; EC 3.5.1.98]
- HDAC5 (100019600): histone deacetylase 5 [K11406; EC 3.5.1.98]
- HDAC6 (100018936): histone deacetylase 6 [K11407; EC 3.5.1.98]
- HDAC9 (100019875): histone deacetylase 9 [K11409; EC 3.5.1.98]
- HDAC11 (100619909): histone deacetylase 11 [K11418; EC 3.5.1.98]
- SLC29A1 (100011634): solute carrier family 29 (equilibrative nucleoside transporter), member 1/2/3 [K15014]
- SLC29A2 (100029642): solute carrier family 29 (equilibrative nucleoside transporter), member 1/2/3 [K15014]
- SLC29A3 (100030884): solute carrier family 29 (equilibrative nucleoside transporter), member 1/2/3 [K15014]
- 103103059: solute carrier family 29 (equilibrative nucleoside transporter), member 1/2/3 [K15014]
- PPP1R1B (100017341): protein phosphatase 1 regulatory inhibitor subunit 1B [K15494]
- PDYN (100022928): prodynorphin [K15840]
- PKIA (100019976): cAMP-dependent protein kinase inhibitor alpha [K15985]
- HDAC10 (100010842): histone deacetylase 10 [K18671; EC 3.5.1.98]

The pathway described above: Alcoholism - Monodelphis domestica (gray short-tailed opossum)
KEGG pathway mdo05034
Class: Human Diseases > Substance dependence
